MapMan bin: RNA biosynthesis > RNA polymerase I-dependent transcription
Species: Vaccinium macrocarpon
Database: MapMan bin assignment (PLAZA 5.0)
Identifier: 15.2
Parent bin: RNA biosynthesis
Child terms with annotated genes: RNA biosynthesis > RNA polymerase I-dependent transcription > basal transcription factor (TFIa/RRN3) (1); RNA biosynthesis > RNA polymerase I-dependent transcription > transcription initiation factor (BRP1) (1); RNA biosynthesis > RNA polymerase I-dependent transcription > transcription initiation factor (CCG/MEE12) (2); RNA biosynthesis > RNA polymerase I-dependent transcription > TFIf basal transcription factor heterodimer (3); RNA biosynthesis > RNA polymerase I-dependent transcription > transcription termination factor (TTF1) (1)

RNA biosynthesis > RNA polymerase I-dependent transcription > basal transcription factor (TFIa/RRN3) (1):
- vmacro18474

RNA biosynthesis > RNA polymerase I-dependent transcription > transcription initiation factor (BRP1) (1):
- vmacro17849

RNA biosynthesis > RNA polymerase I-dependent transcription > transcription initiation factor (CCG/MEE12) (2):
vmacro01260, vmacro01166

RNA biosynthesis > RNA polymerase I-dependent transcription > TFIf basal transcription factor heterodimer (3):
vmacro01013, vmacro15379, vmacro22224

RNA biosynthesis > RNA polymerase I-dependent transcription > transcription termination factor (TTF1) (1):
- vmacro10400
